Ligand: Tgm2
Organism: Rattus norvegicus
Protein name: Protein-glutamine gamma-glutamyltransferase 2

Receptors in cell-cell communication lists:
- Adgrg1 (Adhesion G protein-coupled receptor G1): listed by ConnectomeDB2025; inferred from the human pair; PMID 16757564
- Itga4: listed by ConnectomeDB2025; inferred from the human pair; PMID 10816592
- Itga5: listed by ConnectomeDB2025; inferred from the human pair; PMID 10816592
- Itga9: listed by ConnectomeDB2025; inferred from the human pair; PMID 10816592
- Itgb1 (Integrin beta-1): listed by ConnectomeDB2025; inferred from the human pair; PMID 10684262
- Itgb3 (Integrin beta-3): listed by ConnectomeDB2025; inferred from the human pair; PMID 10684262
- Lrp5: listed by ConnectomeDB2025; inferred from the human pair; PMID 18405667
- Lrp6: listed by ConnectomeDB2025; inferred from the human pair; PMID 18405667
- Sdc4 (Syndecan-4): listed by ConnectomeDB2025; inferred from the human pair; PMID 19398782